Pathway: Porphyrin metabolism - Serratia odorifera
KEGG pathway sof00860
Organism: Serratia odorifera (Prokaryotes > Bacteria > Enterobacteria > Serratia)
Projected from a reference pathway through KEGG orthologs, so not all of it need apply to this organism.
Class: Metabolism > Metabolism of cofactors and vitamins

Porphyrins are a group of chemical compounds with the backbone ring structure consisting of four linked pyrrole units. Metal complexes of porphyrins, as well as those of corrinoids with the one-carbon shorter ring structure, play important biological roles. They include iron-containing heme, magnesium-containing chlorophyll, nickel-containing coenzyme F430 and cobalt-containing cobamide (such as vitamin B12 coenzyme) as shown in this map.

Heme biosynthesis, plants and bacteria, glutamate => heme (module M00121, complete in this genome)
1) L-Glutamate => L-Glutamyl-tRNA(Glu). tRNA(Glu) + L-Glutamate + ATP <=> L-Glutamyl-tRNA(Glu) + Diphosphate + AMP (R05578, EC 6.1.1.17). Catalysed by glutamyl-tRNA synthetase: gltX (NCTC11214_03255).
2) L-Glutamyl-tRNA(Glu) => (S)-4-Amino-5-oxopentanoate. L-Glutamyl-tRNA(Glu) + NADPH + H+ <=> (S)-4-Amino-5-oxopentanoate + tRNA(Glu) + NADP+ (R04109, EC 1.2.1.70). Catalysed by glutamyl-tRNA reductase: hemA (NCTC11214_04047).
3) (S)-4-Amino-5-oxopentanoate => 5-Aminolevulinate. 5-Aminolevulinate <=> (S)-4-Amino-5-oxopentanoate (R02272, EC 5.4.3.8). Catalysed by glutamate-1-semialdehyde 2,1-aminomutase: hemL (NCTC11214_00743).
4) 5-Aminolevulinate => Porphobilinogen. 2 5-Aminolevulinate <=> Porphobilinogen + 2 H2O (R00036, EC 4.2.1.24). Catalysed by porphobilinogen synthase: hemB (NCTC11214_02235).
5) Porphobilinogen => Hydroxymethylbilane. 4 Porphobilinogen + H2O <=> Hydroxymethylbilane + 4 Ammonia (R00084, EC 2.5.1.61). Catalysed by hydroxymethylbilane synthase: hemC (NCTC11214_01937).
6) Hydroxymethylbilane => Uroporphyrinogen III. Hydroxymethylbilane <=> Uroporphyrinogen III + H2O (R03165, EC 4.2.1.75). Catalysed by uroporphyrinogen-III synthase: NCTC11214_01936.
7) Uroporphyrinogen III => Coproporphyrinogen III. Uroporphyrinogen III <=> Coproporphyrinogen III + 4 CO2 (R03197, EC 4.1.1.37). Catalysed by uroporphyrinogen decarboxylase: hemE (NCTC11214_02096).
8) Coproporphyrinogen III => Protoporphyrinogen IX. Coproporphyrinogen III + Oxygen <=> Protoporphyrinogen IX + 2 CO2 + 2 H2O (R03220, EC 1.3.3.3). Catalysed by coproporphyrinogen III oxidase: hemF_2 (NCTC11214_03199). Alternatively: Coproporphyrinogen III + 2 S-Adenosyl-L-methionine <=> Protoporphyrinogen IX + 2 CO2 + 2 L-Methionine + 2 5'-Deoxyadenosine (R06895, EC 1.3.98.3). Catalysed by oxygen-independent coproporphyrinogen III oxidase: hemN_2 (NCTC11214_01681).
9) Protoporphyrinogen IX => Protoporphyrin. Protoporphyrinogen IX + 3 Quinone <=> Protoporphyrin + 3 Hydroquinone (R09489, EC 1.3.5.3). Catalysed by menaquinone-dependent protoporphyrinogen oxidase: hemG (NCTC11214_02061).
10) Protoporphyrin => Heme. Protoporphyrin + Fe2+ <=> Heme + 2 H+ (R00310, EC 4.98.1.1). Catalysed by protoporphyrin/coproporphyrin ferrochelatase: hemH (NCTC11214_00347).

Siroheme biosynthesis, glutamyl-tRNA => siroheme (module M00846, complete in this genome)
1) L-Glutamyl-tRNA(Glu) => (S)-4-Amino-5-oxopentanoate. Reaction R04109 (hemA), as in step 2 of module M00121.
2) (S)-4-Amino-5-oxopentanoate => 5-Aminolevulinate. Reaction R02272 (hemL), as in step 3 of module M00121.
3) 5-Aminolevulinate => Porphobilinogen. Reaction R00036 (hemB), as in step 4 of module M00121.
4) Porphobilinogen => Hydroxymethylbilane. Reaction R00084 (hemC), as in step 5 of module M00121.
5) Hydroxymethylbilane => Uroporphyrinogen III. Reaction R03165 (NCTC11214_01936), as in step 6 of module M00121.
6) Uroporphyrinogen III => Precorrin 2. 2 S-Adenosyl-L-methionine + Uroporphyrinogen III <=> 2 S-Adenosyl-L-homocysteine + Precorrin 2 (R03194, EC 2.1.1.107). Catalysed by uroporphyrin-III C-methyltransferase / precorrin-2 dehydrogenase / sirohydrochlorin ferrochelatase: cysG_1 (NCTC11214_00683), cysG_3 (NCTC11214_01346); uroporphyrin-III C-methyltransferase: cysG_4 (NCTC11214_03898); uroporphyrin-III C-methyltransferase: hemX (NCTC11214_01935).
7) Precorrin 2 => Sirohydrochlorin. Precorrin 2 + NAD+ <=> Sirohydrochlorin + NADH + H+ (R03947, EC 1.3.1.76). Catalysed by uroporphyrin-III C-methyltransferase / precorrin-2 dehydrogenase / sirohydrochlorin ferrochelatase: cysG_1, cysG_3.
8) Sirohydrochlorin => Siroheme. Siroheme + 2 H+ <=> Fe2+ + Sirohydrochlorin (R02864, EC 4.99.1.4). Catalysed by uroporphyrin-III C-methyltransferase / precorrin-2 dehydrogenase / sirohydrochlorin ferrochelatase: cysG_1, cysG_3.

Further reactions
- Cob(II)yrinate a,c diamide => Adenosyl cobyrinate a,c diamide. 2 ATP + 2 Cob(II)yrinate a,c diamide + [Reduced NADPH---hemoprotein reductase] <=> 2 Triphosphate + 2 Adenosyl cobyrinate a,c diamide + [Oxidized NADPH---hemoprotein reductase] (R12184, EC 2.5.1.17). Catalysed by cob(I)alamin adenosyltransferase: btuR (NCTC11214_04217).
- Coproporphyrin III => Fe-coproporphyrin III. Fe-coproporphyrin III + 2 H+ <=> Coproporphyrin III + Fe2+ (R11329, EC 4.99.1.9). Catalysed by protoporphyrin/coproporphyrin ferrochelatase: hemH.
- Cob(I)yrinate a,c diamide => Adenosyl cobyrinate a,c diamide. Cob(I)yrinate a,c diamide + ATP <=> Adenosyl cobyrinate a,c diamide + Triphosphate (R05220, EC 2.5.1.17). Catalysed by cob(I)alamin adenosyltransferase: btuR.
- Uroporphyrinogen I => Coproporphyrinogen I. Uroporphyrinogen I <=> Coproporphyrinogen I + 4 CO2 (R04972, EC 4.1.1.37). Catalysed by uroporphyrinogen decarboxylase: hemE.
- Fe2+ => Fe3+. Oxygen + 4 Fe2+ + 4 H+ <=> 4 Fe3+ + 2 H2O (R00078, EC 1.16.3.1). Catalysed by bacterioferritin: bfr (NCTC11214_01284).
- Heme => Heme O. Heme + H2O + trans,trans-Farnesyl diphosphate <=> Heme O + Diphosphate (R07411, EC 2.5.1.141). Catalysed by heme o synthase: cyoE (NCTC11214_00415).
- Cob(I)alamin => Cobamide coenzyme. ATP + Cob(I)alamin <=> Triphosphate + Cobamide coenzyme (R01492, EC 2.5.1.17). Catalysed by cob(I)alamin adenosyltransferase: btuR.
- Cobinamide => Adenosyl cobinamide. ATP + Cobinamide <=> Triphosphate + Adenosyl cobinamide (R07268, EC 2.5.1.17). Catalysed by cob(I)alamin adenosyltransferase: btuR.

Modules complete in this genome
- Heme biosynthesis, plants and bacteria, glutamate => heme (M00121)
- Siroheme biosynthesis, glutamyl-tRNA => siroheme (M00846)
